KBase model GCF_000015205.1, a genome-scale metabolic model of Pyrobaculum islandicum DSM 4184: subsystems with one or two reactions
The model file names no subsystems; reactions are grouped by the subsystem or pathway that their identifiers have in BiGG, VMH, KEGG or MetaCyc, so a group may be only a fragment of its pathway.

- H+ + 5-Carboxy-2-oxohept-3-enedioate -> CO2 + 2-Hydroxyhepta-2,4-dienedioate in the cytosol. 5-Oxopent-3-ene-1,2,5-tricarboxylate carboxy-lyase (EC 4.1.1.68), encoded by PISL_RS00205.
- 2-Hydroxyhepta-2,4-dienedioate -> 2-Oxohept-3-enedioate in the cytosol. rxn02885 (EC 5.3.2.M1, 5.3.3.-), encoded by PISL_RS00205.
Subsystem: Tyrosine metabolism

- H2S2O3 + O-Acetyl-L-serine + trdrd -> Acetate + H+ + Sulfite + L-Cysteine + trdox in the cytosol. O3-acetyl-L-serine:thiosulfate 2-amino-2-carboxyethyltransferase (reducing, L-cysteine-forming) (EC 2.5.1.47, 2.5.1.49), encoded by PISL_RS06360 and PISL_RS09045.
Subsystem: Cysteine Metabolism

- H2O [cytosol] -> H2O [extracellular space]. H2Ot5, no gene assigned.
- L-Lysine [cytosol] + H+ [extracellular space] <-> L-Lysine [extracellular space] + H+ [cytosol]. L-lysine transport out via proton antiport reversible, encoded by PISL_RS09545.
Subsystem: Transport, Vacuolar

- S-Dihydroorotate + Menaquinone 8 -> Orotate + Menaquinol 8 in the cytosol. dihydroorotic acid (menaquinone-8) (EC 1.3.3.1), encoded by PISL_RS02610.
Subsystem: Purine and Pyrimidine Biosynthesis

- Succinyl-CoA + Naphthyl-2-methyl-succinic acid <-> Succinate + Naphthyl-2-methyl-succinyl-CoA in the cytosol. rxn04713 (EC 2.8.3.-), encoded by PISL_RS01370.
Subsystem: Naphthalene degradation

- L-Glutamate + L-3-Cyanoalanine <-> H2O + gamma-Glutamyl-beta-cyanoalanine in the cytosol. (5-Glutamyl)-peptide:amino-acid 5-glutamyltransferase (EC 2.3.2.2), encoded by PISL_RS03100.
Subsystem: Cyanoamino acid metabolism

- ATP + NH3 + Undecaprenyl-diphospho-N-acetylmuramoyl-(N-acetylglucosamine)-L-alanyl-D-glutamyl-L-lysyl-D-alanyl-D-alanine -> ADP + Phosphate + H+ + Undecaprenyl-diphospho-N-acetylmuramoyl-(N-acetylglucosamine)-L-alanyl-D-glutaminyl-L-lysyl-D-alanyl-D-alanine in the cytosol. Undecaprenyl-diphospho-N-acetylmuramoyl-(N-acetylglucosamine)- (EC 6.3.1.2), encoded by PISL_RS00750.
Subsystem: Peptidoglycan Metabolism

- Inositol 1-phosphate <-> D-glucose-6-phosphate in the cytosol. myo-Inositol-1-phosphate synthase, encoded by PISL_RS08810.
Subsystem: Inositol phosphate metabolism

- H2O + Acetyl-CoA + Acetoacetyl-CoA -> CoA + H+ + HMG-CoA in the cytosol. acetyl-CoA:acetoacetyl-CoA C-acetyltransferase (thioester-hydrolysing, carboxymethyl-forming) (EC 2.3.3.10, 4.1.3.5), encoded by PISL_RS04175.
Subsystem: Synthesis and degradation of ketone bodies

- UTP + Glucose-1-phosphate <-> PPi + UDP-glucose in the cytosol. UTP:alpha-D-glucose-1-phosphate uridylyltransferase (EC 2.7.7.9), encoded by PISL_RS07720.
Subsystem: Pentose and glucuronate interconversions

- NAD + Homoisocitrate <-> NADH + H+ + Oxaloglutarate in the cytosol. (1R,2S)-1-hydroxybutane-1,2,4-tricarboxylate:NAD+ oxidoreductase (decarboxylating) (EC 1.1.1.155, 1.1.1.87), encoded by PISL_RS09315.
- NADPH + NH3 + 2 H+ + tetrahydrodipicolinate -> NADP + meso-2,6-Diaminopimelate in the cytosol. diaminopimelate dehydrogenase, no gene assigned.
Subsystem: Threonine and Lysine Metabolism

- 2 H+ + 2 O2- -> O2 + H2O2 in the cytosol. Superoxide:superoxide oxidoreductase (EC 1.15.1.1), encoded by PISL_RS10345.
Subsystem: superoxide radicals degradation

- H2O + GTP -> Formate + H+ + 7,8-Dihydroneopterin 3'-triphosphate in the cytosol. GTP 7,8-8,9-dihydrolase (EC 3.5.4.16), encoded by folE.
- 1-4-Dihydroxy-2-naphthoate + Farnesylfarnesylgeraniol -> CO2 + PPi + 2-Demethylmenaquinol 8 in the cytosol. 1,4-dihydroxy-2-naphthoate octaprenyltransferase (EC 2.5.1.74), no gene assigned.
Subsystem: superpathway of chorismate metabolism

- H2O + Choline sulfate -> Sulfate + H+ + Choline in the cytosol. Choline sulfate sulfohydrolase (EC 3.1.6.6), encoded by PISL_RS07735.
Subsystem: choline-O-sulfate degradation

- 2-Oxo-6-aminocaproate -> H2O + H+ + delta1-Piperideine-2-carboxylate in the cytosol. 6-Amino-2-oxohexanoate cyclation, no gene assigned.
Subsystem: Lysine degradation

- Acetate + Butyryl-CoA <-> Acetyl-CoA + Butyrate in the cytosol. Butanoyl-CoA:acetate CoA-transferase (EC 2.8.3.8), encoded by PISL_RS01370.
- ATP + CoA + Acetoacetate -> PPi + AMP + H+ + Acetoacetyl-CoA in the cytosol. Acetoacetate:CoA ligase (AMP-forming) (EC 6.2.1.16), encoded by PISL_RS07360.
Subsystem: Butanoate metabolism

- UDP-glucose <-> UDP-galactose in the cytosol. UDPglucose 4-epimerase (EC 5.1.3.2), encoded by PISL_RS09110.
Subsystem: Galactose metabolism

- Fumarate + Menaquinol 8 <-> Succinate + Menaquinone 8 in the cytosol. fumarate reductase (EC 1.3.99.1), encoded by (PISL_RS01285 and PISL_RS03465) or (PISL_RS01285 and PISL_RS03460 and PISL_RS03465 and PISL_RS01280).
- Fumarate + 2-Demethylmenaquinol 8 <-> Succinate + 2-Demethylmenaquinone 8 in the cytosol. fumarate reductase (EC 1.3.99.1), encoded by (PISL_RS01285 and PISL_RS03465) or (PISL_RS01285 and PISL_RS03460 and PISL_RS03465 and PISL_RS01280).
Subsystem: Citric Acid Cycle

- NADH [cytosol] + 4.5 H+ [cytosol] + Ubiquinone-8 [cytosol] <-> NAD [cytosol] + 3.5 H+ [extracellular space] + Ubiquinol-8 [cytosol]. NADH dehydrogenase (ubiquinone-8 & 3.5 protons) (EC 1.6.5.3), encoded by (PISL_RS03155 and PISL_RS01275) or (nuoI and PISL_RS01660 and PISL_RS08380 and PISL_RS01730 and nuoH and PISL_RS08395 and PISL_RS01665 and PISL_RS01725 and PISL_RS04365 and PISL_RS08360 and nuoH and PISL_RS08370 and ndhC and PISL_RS01685 and PISL_RS01655 and PISL_RS08365 and PISL_RS01700 and PISL_RS01705).
Subsystem: Oxidoreduction of electron transfer metabolites

- H2O + FAD + H+ + D-Alanine <-> NH3 + Pyruvate + FADH2 in the cytosol. D-Amino acid dehydrogenase (EC 1.4.99.1), encoded by dpdh.
Subsystem: Alanine and Aspartate Metabolism

- H2O + GSH <-> L-Glutamate + Cys-Gly in the cytosol. glutathione gamma-glutamylaminopeptidase (EC 2.3.2.2, 3.4.19.13), encoded by PISL_RS03100.
- H2O + Cys-Gly <-> Glycine + L-Cysteine in the cytosol. L-cysteinylglycine dipeptidase (EC 3.4.11.1, 3.4.11.2, 3.4.11.23), encoded by map or PISL_RS03750 or PISL_RS04685 or PISL_RS04685.
Subsystem: Glutathione metabolism

- NAD + 4 H+ + (3S)-3-Hydroxyadipyl-CoA <-> NADH + 3-Oxoadipyl-CoA in the cytosol. (S)-3-hydroxyacyl-CoA:NAD+ oxidoreductase (EC 1.1.1.157, 1.1.1.35), encoded by PISL_RS07355.
- 2-Oxoglutarate + L-Phenylalanine <-> L-Glutamate + Phenylpyruvate in the cytosol. L-Phenylalanine:2-oxoglutarate aminotransferase (EC 2.6.1.1, 2.6.1.5, 2.6.1.57), encoded by PISL_RS09195 or PISL_RS06225 or PISL_RS05295.
Subsystem: Phenylalanine metabolism

- S-Adenosyl-L-methionine + UroporphyrinogenIII <-> S-Adenosyl-homocysteine + H+ + Precorrin 1 in the cytosol. S-adenosyl-L-methionine:uroporphyrinogen-III C-methyltransferase (EC 2.1.1.107), encoded by cobA.
- S-Adenosyl-L-methionine + Precorrin 1 <-> S-Adenosyl-homocysteine + Precorrin 2 in the cytosol. S-adenosyl-L-methionine:precorrin-1 C-methyltransferase (EC 2.1.1.107), encoded by cobA.
Subsystem: adenosylcobalamin biosynthesis II (aerobic)

- H+ [extracellular space] + L-Lactate [extracellular space] <-> H+ [cytosol] + L-Lactate [cytosol]. L-lactate reversible transport via proton symport, encoded by PISL_RS06920.
- Ca2+ [extracellular space] + H+ [cytosol] -> Ca2+ [cytosol] + H+ [extracellular space]. calcium transport in/out via proton antiporter (EC 2.A.19.-.-), no gene assigned.
Subsystem: Transport, extracellular

- H2O + 4-(Phosphonooxy)-threonine -> Phosphate + 4-Hydroxy-L-threonine in the cytosol. O-Phospho-4-hydroxy-L-threonine phospho-lyase (adding water) (EC 4.2.3.1), encoded by thrC.
- L-Glutamine + Glyceraldehyde3-phosphate + D-Ribulose5-phosphate -> 3 H2O + Phosphate + Pyridoxal phosphate + L-Glutamate + H+ in the cytosol. Pyridoxal 5-phosphate synthase, encoded by pdxT or pdxS.
Subsystem: Vitamin B6 metabolism

- UDP-N-acetylglucosamine + Undecaprenylphosphate <-> UMP + Undecaprenyl diphospho N-acetyl-glucosamine in the cytosol. UDP-N-acetyl-D-glucosamine:undecaprenyl-phosphate N-acetyl-D-glucosamine phosphotransferase (EC 2.7.8.33), encoded by PISL_RS04040.
Subsystem: enterobacterial common antigen biosynthesis

- Succinate + Ubiquinone-8 <-> Fumarate + Ubiquinol-8 in the cytosol. fumarate reductase complex (i.e. FRD, involved in anaerobic respiration, repressed in aerobic respiration) (EC 1.3.5.1, 1.3.99.1), encoded by (PISL_RS01285 and PISL_RS03465) or (PISL_RS01285 and PISL_RS03460 and PISL_RS03465 and PISL_RS01280).
Subsystem: aerobic respiration I (cytochrome c)

- D-fructose-6-phosphate + Glyceraldehyde3-phosphate <-> D-Xylulose5-phosphate + D-Erythrose4-phosphate in the cytosol. D-Fructose 6-phosphate:D-glyceraldehyde-3-phosphate glycolaldehyde transferase (EC 2.2.1.1), encoded by PISL_RS09125 or PISL_RS09130.
Subsystem: Carbon fixation in photosynthetic organisms

- ATP + CoA + ocdca <-> PPi + AMP + H+ + strcoa in the cytosol. acyl-coenzyme A ligase (EC 6.2.1.3), encoded by PISL_RS07360.
- ATP + CoA + Myristic acid -> PPi + AMP + H+ + Myristoyl-CoA in the cytosol. acyl-coenzyme A ligase (EC 6.2.1.3), encoded by PISL_RS07360.
Subsystem: long-chain fatty acid activation

- Succinate + H+ + Cystathionine <-> L-Cysteine + O-Succinyl-L-homoserine in the cytosol. O-Succinyl-L-homoserine succinate-lyase (adding cysteine) (EC 2.5.1.48), encoded by PISL_RS04535.
Subsystem: Methionine and cysteine metabolism

- NAD + 3-Hydroxyisobutyrate <-> NADH + H+ + 3-Oxo-2-methylpropanoate in the cytosol. 3-Hydroxy-2-methylpropanoate:NAD+ oxidoreductase (EC 1.1.1.31), encoded by PISL_RS01930 or PISL_RS07355.
- NAD + 2-Isopropylmalate -> NADH + CO2 + 4MOP in the cytosol. 3-isopropylmalate dehydrogenase, no gene assigned.
Subsystem: Valine, leucine, and isoleucine metabolism

- CO2 + H+ + Succinyl-CoA + Reducedferredoxin <-> CoA + 2-Oxoglutarate + Oxidizedferredoxin in the cytosol. 2-oxoglutarate synthase (rev) (EC 1.2.7.3), encoded by PISL_RS06040 or PISL_RS06035.
Subsystem: Central Metabolism

- Fumarate + FADH2 -> FAD + Succinate + H+ in the cytosol. Succinate:(acceptor) oxidoreductase (EC 1.3.99.1), encoded by PISL_RS01285 and PISL_RS03460 and PISL_RS03465 and PISL_RS01280.
Subsystem: Carbon fixation pathways in prokaryotes

- NAD + Glycerol <-> NADH + H+ + D-Glyceraldehyde in the cytosol. Glycerol:NAD+ oxidoreductase (EC 1.1.1.-, 1.1.1.1, 1.1.1.21), encoded by PISL_RS08235 and PISL_RS01740 and PISL_RS09100 and PISL_RS03295.
- ATP + Glycerol -> ADP + H+ + Glycerol-3-phosphate in the cytosol. ATP:glycerol 3-phosphotransferase (EC 2.7.1.30), no gene assigned.
Subsystem: Glycerolipid metabolism

- UDP-glucose + D-glucose-6-phosphate <-> UDP + Trehalose 6-phosphate in the cytosol. UDPglucose:D-glucose-6-phosphate 1-alpha-D-glucosyltransferase (EC 2.4.1.15), encoded by PISL_RS06875.
Subsystem: trehalose biosynthesis I

- Arsenite [cytosol] <-> Arsenite [extracellular space]. arsenite transporter via uniport, encoded by PISL_RS09845.
Subsystem: arsenic detoxification (mammals)

- S-Dihydroorotate + Ubiquinone-8 -> Orotate + Ubiquinol-8 in the cytosol. (S)-dihydroorotate:quinone oxidoreductase (EC 1.3.3.1, 1.3.5.2), encoded by PISL_RS02610.
Subsystem: superpathway of histidine, purine, and pyrimidine biosynthesis

- K+ [extracellular space] <-> K+ [cytosol]. Potassium uptake (EC 1.A.1.-.-), encoded by PISL_RS07340.
Subsystem: Transport, Outer Membrane Porin

- ATP + CoA + Propionate <-> PPi + AMP + H+ + Propionyl-CoA in the cytosol. Propanoate:CoA ligase (AMP-forming) (EC 6.2.1.1, 6.2.1.17), encoded by acs.
Subsystem: beta-alanine biosynthesis II

- ATP + CoA + octadecenoate <-> PPi + AMP + Octadecenoyl-CoA in the cytosol. fatty-acid--CoA ligase (octadecenoate), encoded by PISL_RS07360.
Subsystem: Fatty acid activation

- H2O + NADP + p-Hydroxybenzaldehyde -> NADPH + 2 H+ + 4-Hydroxybenzoate in the cytosol. 4-Hydroxybenzaldehyde:NADP+ oxidoreductase (EC 1.2.1.7), no gene assigned.
Subsystem: Toluene degradation

- 8 H2O + 16 NADP + 7 CO2 + 7 ACP + Octadecanoyl-ACP -> 16 NADPH + 15 H+ + Acetoacetyl-ACP + 7 Malonyl-acyl-carrierprotein- in the cytosol. Fatty acid biosynthesis (n-C18:0), no gene assigned.
Subsystem: Fatty acid synthesis

- Glycerol-3-phosphate + strcoa -> CoA + 1-octadecanoyl-sn-glycerol 3-phosphate in the cytosol. acyl-CoA:sn-glycerol-3-phosphate 1-O-acyltransferase (EC 2.3.1.15), no gene assigned.
Subsystem: superpathway of phospholipid biosynthesis I (bacteria)

- D-Ribulose5-phosphate -> D-Arabinose5-phosphate in the cytosol. D-arabinose-5-phosphate aldose-ketose-isomerase (EC 5.3.1.13), no gene assigned.
Subsystem: superpathway of (Kdo)2-lipid A biosynthesis

- S-Adenosyl-L-methionine + 2-Demethylmenaquinone 8 -> S-Adenosyl-homocysteine + H+ + Menaquinone 8 in the cytosol. S-adenosylmethione:2-demethylmenaquinone methyltransferase, no gene assigned.
- ATP + L-Tyrosine + L-Cysteine + 1-deoxy-D-xylulose5-phosphate -> H2O + CO2 + PPi + AMP + L-Alanine + 2 H+ + 4-Methyl-5--2-phosphoethyl-thiazole + 4-Hydroxy-benzylalcohol in the cytosol. thiazole phosphate synthesis, no gene assigned.
Subsystem: Cofactor and Prosthetic Group Biosynthesis

- Isopentenyldiphosphate + all-trans-Hexaprenyl diphosphate -> PPi + H+ + all-trans-Heptaprenyl diphosphate in the cytosol. trans-hexaprenyltranstransferase (EC 2.5.1.-, 2.5.1.30), no gene assigned.
Subsystem: Teichoic acid biosynthesis

- H2O + NADP + Formaldehyde + XAN -> NADPH + O2 + H+ + 1-Methylxanthine in the cytosol. rxn07760 (EC 1.13.12.-), no gene assigned.
- H2O + NADP + Formaldehyde + 1-Methylxanthine -> NADPH + O2 + H+ + Theophylline in the cytosol. rxn07766 (EC 1.13.12.-), no gene assigned.
Subsystem: Caffeine metabolism

- H2O + CO2 -> H+ + H2CO3 in the cytosol. carbonate hydro-lyase (carbon-dioxide-forming) (EC 4.2.1.1), no gene assigned.
Subsystem: Nitrogen metabolism

- Pyruvate + L-Aspartate4-semialdehyde -> 2 H2O + H+ + Dihydrodipicolinate in the cytosol. L-Aspartate-4-semialdehyde hydro-lyase (adding pyruvate and cyclizing) (EC 4.2.1.52), no gene assigned.
Subsystem: L-lysine biosynthesis I

- H2O + Tetradecenoyl-CoA -> CoA + 2 H+ + tetradecenoate in the cytosol. fatty-acid-CoA thioesterase (tetradecenoate), no gene assigned.
- ATP + ACP + tetradecenoate -> PPi + AMP + 2 H+ + Tetradecenoyl-ACP in the cytosol. acyl-[acyl-carrier-protein] synthetase  (n-C14:1) (EC 6.2.1.20), no gene assigned.
Subsystem: Cell Envelope Biosynthesis

- NADH + NH3 + H+ + 2-Aminoadipate 6-semialdehyde -> H2O + NAD + L-Lysine in the cytosol. L-Lysine:NAD+ 6-oxidoreductase (deaminating) (EC 1.4.1.18), no gene assigned.
Subsystem: Tropane, piperidine and pyridine alkaloid biosynthesis

- ATP + 2 D-Alanine -> ADP + Phosphate + H+ + Ala-Ala in the cytosol. D-AlanineD-Alanine ligase (ADP-forming) (EC 6.3.2.4), no gene assigned.
Subsystem: D-Alanine metabolism

- 3 H+ + kdo2-lipid a + ADP-L-glycero-D-manno-heptose -> ADP + heptosyl-kdo2-lipidA in the cytosol. heptosyltransferase I (LPS core synthesis) (EC 2.4.-.-), no gene assigned.
- ADP-L-glycero-D-manno-heptose + heptosyl-kdo2-lipidA -> ADP + heptosyl-heptosyl-kdo2-lipidA in the cytosol. heptosyltransferase II (LPS core synthesis) (EC 2.-.-.-), no gene assigned.
Subsystem: Lipid A-core biosynthesis (E. coli K-12)

- AMP + Triphosphate -> ADP + PPi in the cytosol. adenylate kinase (Inorganic triphosphate), no gene assigned.
Subsystem: Nucleotide Metabolism

- 2 H2O + NADP + Octadecenoyl-CoA -> NADPH + O2 + 2 H+ + strcoa in the cytosol. stearoyl-CoA desaturase (n-C18:0CoA -> n-C18:1CoA), no gene assigned.
Subsystem: Fatty Acid Metabolism

- NH3 + H+ + 2-Oxobutyrate + H2S -> H2O + Homocysteine in the cytosol. L-homocysteine hydrogen-sulfide-lyase (deaminating; 2-oxobutanoate-forming) (EC 4.4.1.2), no gene assigned.
Subsystem: Sulfur metabolism

- ATP + ocdca + ACP -> PPi + AMP + 2 H+ + Octadecanoyl-ACP in the cytosol. stearate-[acyl-carrier-protein] ligase (EC 6.2.1.20), no gene assigned.
Subsystem: heptadecane biosynthesis